Valine, leucine and isoleucine degradation - Rickettsiales bacterium Ac37b
KEGG pathway rbt00280
Organism: Rickettsiales bacterium Ac37b (Prokaryotes > Bacteria > Alphaproteobacteria > unclassified Rickettsiales)
Derived from the reference map by orthology, which does not show that the pathway is active here.
Class: Metabolism > Amino acid metabolism

[Reactions]
- L-Leucine <=> 4-Methyl-2-oxopentanoate. L-Leucine + 2-Oxoglutarate <=> 4-Methyl-2-oxopentanoate + L-Glutamate (R01090, EC 2.6.1.42). Catalysed by branched-chain amino acid aminotransferase: ilvE (NOVO_08485).
- Enzyme N6-(dihydrolipoyl)lysine => Enzyme N6-(lipoyl)lysine. Enzyme N6-(dihydrolipoyl)lysine + NAD+ <=> Enzyme N6-(lipoyl)lysine + NADH + H+ (R07618, EC 1.8.1.4). Catalysed by dihydrolipoyl dehydrogenase: lpd (NOVO_03505), lpd3 (NOVO_04620).
- Propanoyl-CoA => (S)-Methylmalonyl-CoA. ATP + Propanoyl-CoA + HCO3- <=> ADP + Orthophosphate + (S)-Methylmalonyl-CoA (R01859, EC 6.4.1.3). Catalysed by propionyl-CoA carboxylase alpha subunit: accA1 (NOVO_07485); propionyl-CoA carboxylase beta subunit: accD5 (NOVO_07490).
- Acetyl-CoA <=> Acetoacetyl-CoA. 2 Acetyl-CoA <=> CoA + Acetoacetyl-CoA (R00238, EC 2.3.1.9). Catalysed by acetyl-CoA C-acetyltransferase: phbA (NOVO_05870).
- Acetoacetate <=> Acetoacetyl-CoA. Succinyl-CoA + Acetoacetate <=> Succinate + Acetoacetyl-CoA (R00410, EC 2.8.3.5). Catalysed by 3-oxoacid CoA-transferase subunit A: scoA (NOVO_05780); 3-oxoacid CoA-transferase subunit B: scoB (NOVO_05785).
- L-Valine <=> 3-Methyl-2-oxobutanoic acid. L-Valine + 2-Oxoglutarate <=> 3-Methyl-2-oxobutanoic acid + L-Glutamate (R01214, EC 2.6.1.42). Catalysed by branched-chain amino acid aminotransferase: ilvE.
- L-Isoleucine <=> (S)-3-Methyl-2-oxopentanoic acid. L-Isoleucine + 2-Oxoglutarate <=> (S)-3-Methyl-2-oxopentanoic acid + L-Glutamate (R02199, EC 2.6.1.42). Catalysed by branched-chain amino acid aminotransferase: ilvE.
